A KEGG organism pathway
Organism: Sinimarinibacterium sp. NLF-5-8 (Prokaryotes > Bacteria > other Gammaproteobacteria > Sinimarinibacterium)
Projected from a reference pathway through KEGG orthologs, so not all of it need apply to this organism.

Genes
htpG (GT972_13435): molecular chaperone HtpG [K04079]
GT972_08350: tRNA-Met [K14230]
GT972_08500: tRNA-Met [K14230]
GT972_08850: tRNA-Ile [K14230]
dnaK (GT972_04155): molecular chaperone DnaK [K04043]
groL (GT972_00335): chaperonin GroEL [K04077; EC 5.6.1.7]

This pathway is Integrated stress response (ISR) signaling pathway - Sinimarinibacterium sp. NLF-5-8.
KEGG pathway sini04156
Class: Cellular Processes > Cell growth and death
